MapMan bin: Amino acid metabolism > biosynthesis > pyruvate family > pyruvate-derived amino acids > leucine > isopropylmalate isomerase heterodimer
Species: Oryza sativa ssp. japonica
Database: MapMan bin assignment (PLAZA 5.0)
Identifier: 4.1.3.2.5.2
Parent bin: Amino acid metabolism > biosynthesis > pyruvate family > pyruvate-derived amino acids > leucine
Child terms with annotated genes: Amino acid metabolism > biosynthesis > pyruvate family > pyruvate-derived amino acids > leucine > isopropylmalate isomerase heterodimer > large subunit (1); Amino acid metabolism > biosynthesis > pyruvate family > pyruvate-derived amino acids > leucine > isopropylmalate isomerase heterodimer > small subunit (1)

Amino acid metabolism > biosynthesis > pyruvate family > pyruvate-derived amino acids > leucine > isopropylmalate isomerase heterodimer > large subunit (1):
LOC4328147

Amino acid metabolism > biosynthesis > pyruvate family > pyruvate-derived amino acids > leucine > isopropylmalate isomerase heterodimer > small subunit (1):
- LOC4330192 (3-isopropylmalate dehydratase small subunit 1)
